Nucleotide Salvage Pathway in Nitrosomonas nitrosa Nm146
Subsystem of EMBL GEMs Nitrosomonas nitrosa Nm146, a genome-scale metabolic model of Nitrosomonas nitrosa Nm146. It holds 73 reactions and 54 genes.
The model file names no subsystems; reactions are grouped by the subsystem or pathway that their identifiers have in BiGG, VMH, KEGG or MetaCyc, so a group may be only a fragment of its pathway.

- AMP + ATP <-> 2 ADP in the cytosol. Adenylate kinase (EC 2.7.4.3), encoded by WP_090668247.1.
- AMP + GTP <-> ADP + GDP in the cytosol. Adentylate kinase (GTP) (EC 2.7.4.4), encoded by WP_090668247.1.
- ATP -> CAMP + Diphosphate in the cytosol. Adenylate cyclase (EC 4.6.1.1), encoded by WP_090671564.1.
- CAMP + H2O -> AMP + H+ in the cytosol. 3',5'-cyclic-nucleotide phosphodiesterase (EC 3.1.4.53), encoded by WP_090665866.1 or WP_090670806.1.
- ADPribose + H2O -> AMP + 2 H+ + Alpha-D-Ribose 5-phosphate in the cytosol. ADPribose diphosphatase (EC 3.6.1.13), encoded by WP_090666545.1 or WP_090669080.1.
- 2 ATP + H+ -> P1,P4-Bis(5'-adenosyl) tetraphosphate + Diphosphate in the cytosol. Ap4A synthetase (EC 2.7.7), encoded by WP_090671276.1.
- P1,P4-Bis(5'-adenosyl) tetraphosphate + H2O -> 2 ADP + 2 H+ in the cytosol. Ap4A hydrolase (EC 3.6.1.41), encoded by WP_090670100.1.
- ATP + H+ + H2O -> ITP + Ammonium in the cytosol. ATP amine hydrolysis (spontaneous) (EC 3.5.4.18), spontaneous (no gene).
- AMP + ITP <-> ADP + IDP in the cytosol. Adentylate kinase (ITP), encoded by WP_090668247.1.
- H2O + ITP -> H+ + IDP + Phosphate in the cytosol. Nucleoside-triphosphatase (ITP) (EC 3.6.1.5), encoded by WP_090667516.1.
- H2O + ITP -> H+ + IMP + Diphosphate in the cytosol. Nucleoside triphosphate pyrophosphorylase (itp) (EC 3.6.1.8), encoded by WP_090671125.1.
- H2O + IMP -> Inosine + Phosphate in the cytosol. 5'-nucleotidase (IMP) (EC 3.1.3.5), encoded by WP_090672232.1.
- ATP + Inosine -> ADP + H+ + IMP in the cytosol. Insosine kinase (EC 2.7.1.73), no gene assigned.
- Cytosine + H+ + H2O -> Ammonium + Uracil in the cytosol. Cytosine deaminase (EC 3.5.4.1), encoded by WP_090670862.1.
- 5-Phospho-alpha-D-ribose 1-diphosphate + Uracil -> Diphosphate + UMP in the cytosol. Uracil phosphoribosyltransferase (EC 2.4.2.9), encoded by WP_090671836.1.
- ATP + UMP <-> ADP + UDP in the cytosol. UMP kinase (EC 2.7.4.4), encoded by WP_090666156.1 or WP_090667870.1.
- ATP + CMP <-> ADP + CDP in the cytosol. Cytidylate kinase (CMP) (EC 2.7.4.25), encoded by WP_090666156.1.
- ATP + CDP <-> ADP + CTP in the cytosol. Nucleoside-diphosphate kinase (ATP:CDP) (EC 2.7.4.6), encoded by WP_090666897.1 or WP_090668247.1.
- CTP + H2O -> CDP + H+ + Phosphate in the cytosol. Nucleoside-triphosphatase (CTP) (EC 3.6.1.5), encoded by WP_090667516.1.
- CDP + Reduced thioredoxin -> DCDP + H2O + Oxidized thioredoxin in the cytosol. Ribonucleoside-diphosphate reductase (CDP) (EC 1.17.4.1), encoded by WP_090666210.1 or WP_090667361.1 or (WP_090666917.1 and WP_090666919.1).
- ATP + DCMP <-> ADP + DCDP in the cytosol. Cytidylate kinase (dCMP) (EC 2.7.4.25), encoded by WP_090666156.1.
- ATP + DCDP <-> ADP + DCTP in the cytosol. Nucleoside-diphosphate kinase (ATP:dCDP) (EC 2.7.4.6), encoded by WP_090666897.1 or WP_090668247.1.
- DCTP + H+ + H2O -> DUTP + Ammonium in the cytosol. DCTP deaminase (EC 3.5.4.13), encoded by WP_090666558.1.
- DUTP + H2O -> DUMP + H+ + Diphosphate in the cytosol. DUTP diphosphatase (EC 3.6.1.23), encoded by WP_090671252.1.
- DUMP + H2O -> Deoxyuridine + Phosphate in the cytosol. 5'-nucleotidase (dUMP) (EC 3.1.3.89), encoded by WP_090672232.1.
- ATP + Deoxyuridine -> ADP + DUMP + H+ in the cytosol. Deoxyuridine kinase (ATP:Deoxyuridine) (EC 2.7.1.21), no gene assigned.
- DUMP + 5,10-Methylenetetrahydrofolate -> 7,8-Dihydrofolate + DTMP in the cytosol. Thymidylate synthase (EC 2.1.1.45), encoded by WP_090666921.1.
- ATP + DTMP <-> ADP + DTDP in the cytosol. DTMP kinase (EC 2.7.4.9), encoded by WP_090665842.1.
- ATP + DTDP <-> ADP + DTTP in the cytosol. Nucleoside-diphosphate kinase (ATP:dTDP) (EC 2.7.4.6), encoded by WP_090666897.1 or WP_090668247.1.
- DTMP + H2O -> Phosphate + Thymidine in the cytosol. 5'-nucleotidase (dTMP) (EC 3.1.3.89), encoded by WP_090672232.1.
- ATP + Thymidine -> ADP + DTMP + H+ in the cytosol. Thymidine kinase (ATP:thymidine) (EC 2.7.1.21), no gene assigned.
- ATP + DUMP <-> ADP + DUDP in the cytosol. Uridylate kinase (dUMP) (EC 2.7.4.9), encoded by WP_090665842.1 or WP_090667870.1.
- ATP + DUDP <-> ADP + DUTP in the cytosol. Nucleoside-diphosphate kinase (ATP:dUDP) (EC 2.7.4.6), encoded by WP_090666897.1 or WP_090668247.1.
- 2 GTP -> 2 Diphosphate + Cyclic diguanosine monophosphate in the cytosol. Diguanylate cyclase, encoded by WP_090665899.1 or WP_090667058.1 or WP_090667076.1 or WP_090667092.1 or WP_090667285.1 or WP_090667498.1 or WP_090668199.1 or WP_090668348.1 or WP_090668464.1 or WP_090668928.1 or WP_090668971.1 or WP_090669384.1 or WP_090669774.1 or WP_090670144.1 or WP_090670617.1 or WP_090670925.1 or WP_090671984.1 or WP_090672531.1.
- GTP + H+ + H2O -> Ammonium + XTP in the cytosol. GTP amine hydrolysis (spontaneous), spontaneous (no gene).
- H2O + XTP -> H+ + Diphosphate + Xanthosine 5'-phosphate in the cytosol. Nucleoside triphosphate pyrophosphorylase (xtp) (EC 3.6.1.66), encoded by WP_090671125.1.
- H2O + Xanthosine 5'-phosphate -> Phosphate + Xanthosine in the cytosol. 5'-nucleotidase (XMP) (EC 3.1.3.5), encoded by WP_090672232.1.
- H2O + 5-Phosphoguanylyl(3->5)guanosine -> 2 GMP + H+ in the cytosol. Linear diguanylate phosphodiesterase, no gene assigned.
- ATP + GMP <-> ADP + GDP in the cytosol. Guanylate kinase (GMP:ATP) (EC 2.7.4.8), encoded by WP_090671862.1.
- GMP + H2O -> Guanosine + Phosphate in the cytosol. 5'-nucleotidase (GMP) (EC 3.1.3.5), encoded by WP_090672232.1.
- Guanosine + Phosphate <-> Guanine + Alpha-D-Ribose 1-phosphate in the cytosol. Purine-nucleoside phosphorylase (Guanosine) (EC 2.4.2.15), no gene assigned.
- Guanine + H+ + H2O -> Ammonium + Xanthine in the cytosol. Guanine deaminase (EC 3.5.4.3), encoded by WP_090666995.1.
- 5-Phospho-alpha-D-ribose 1-diphosphate + Xanthine -> Diphosphate + Xanthosine 5'-phosphate in the cytosol. Xanthine phosphoribosyltransferase (EC 2.4.2.8), no gene assigned.
- Guanine + 5-Phospho-alpha-D-ribose 1-diphosphate -> GMP + Diphosphate in the cytosol. Guanine phosphoribosyltransferase (EC 2.4.2.8), encoded by WP_090670893.1.
- Deoxyguanosine + Phosphate <-> 2-Deoxy-D-ribose 1-phosphate + Guanine in the cytosol. Purine-nucleoside phosphorylase (Deoxyguanosine) (EC 2.4.2.4), no gene assigned.
- Deoxyinosine + Phosphate <-> 2-Deoxy-D-ribose 1-phosphate + Hypoxanthine in the cytosol. Purine-nucleoside phosphorylase (Deoxyinosine) (EC 2.4.2.4), no gene assigned.
- Hypoxanthine + 5-Phospho-alpha-D-ribose 1-diphosphate -> IMP + Diphosphate in the cytosol. Hypoxanthine phosphoribosyltransferase (Hypoxanthine) (EC 2.4.2.8), encoded by WP_090670893.1.
- Adenosine + Phosphate <-> Adenine + Alpha-D-Ribose 1-phosphate in the cytosol. Purine-nucleoside phosphorylase (Adenosine) (EC 2.4.2.1), encoded by WP_090666570.1.
- Adenine + 5-Phospho-alpha-D-ribose 1-diphosphate -> AMP + Diphosphate in the cytosol. Adenine phosphoribosyltransferase (EC 2.4.2.8), encoded by WP_090666991.1.
- ATP + GDP <-> ADP + GTP in the cytosol. Nucleoside-diphosphate kinase (ATP:GDP) (EC 2.7.4.6), encoded by WP_090666897.1 or WP_090668247.1.
- ATP + UDP <-> ADP + UTP in the cytosol. Nucleoside-diphosphate kinase (ATP:UDP) (EC 2.7.4.6), encoded by WP_090666897.1 or WP_090668247.1.
- ATP + H+ + Nicotinate D-ribonucleotide <-> Deamino-NAD+ + Diphosphate in the cytosol. Nicotinate-nucleotide adenylyltransferase (EC 2.7.7.18), encoded by WP_090671894.1.
- DCMP + H2O -> Deoxycytidine + Phosphate in the cytosol. 5'-nucleotidase (dCMP) (EC 3.1.3.89), encoded by WP_090672232.1.
- CMP + H2O -> Cytidine + Phosphate in the cytosol. 5'-nucleotidase (CMP) (EC 3.1.3.91), encoded by WP_090672232.1.
- AMP + H2O -> Adenosine + Phosphate in the cytosol. 5'-nucleotidase (AMP) (EC 3.1.3.5), encoded by WP_090672232.1.
- Adenosine + ATP -> ADP + AMP + H+ in the cytosol. Adenosine kinase (EC 2.7.1.74), encoded by WP_090668247.1 or WP_090670097.1.
- GTP + H2O -> GDP + H+ + Phosphate in the cytosol. Nucleoside-triphosphatase (GTP) (EC 3.6.5.6), encoded by WP_090667516.1.
- GTP + H2O -> GMP + H+ + Diphosphate in the cytosol. Nucleoside triphosphate pyrophosphorylase (gtp) (EC 3.6.1.8), encoded by WP_090668255.1.
- ADP + Reduced thioredoxin -> DADP + H2O + Oxidized thioredoxin in the cytosol. Ribonucleoside-diphosphate reductase (ADP) (EC 1.17.4.1), encoded by WP_090666210.1 or WP_090667361.1 or (WP_090666917.1 and WP_090666919.1).
- ATP + DAMP <-> ADP + DADP in the cytosol. Deoxyadenylate kinase (EC 2.7.4.3), encoded by WP_090668247.1 or WP_090669816.1.
- ATP + DADP <-> ADP + DATP in the cytosol. Nucleoside-diphosphate kinase (ATP:dADP) (EC 2.7.4.6), encoded by WP_090666897.1 or WP_090668247.1.
- DATP + H+ + H2O -> DITP + Ammonium in the cytosol. DATP amine hydrolysis (spontaneous), spontaneous (no gene).
- DITP + H2O -> DIMP + H+ + Diphosphate in the cytosol. Nucleoside triphosphate pyrophosphorylase (ditp) (EC 3.6.1.66), encoded by WP_090671125.1.
- DIMP + H2O -> Deoxyinosine + Phosphate in the cytosol. 5'-nucleotidase (dIMP), encoded by WP_090672232.1.
- DATP + H2O -> DAMP + H+ + Diphosphate in the cytosol. Nucleoside triphosphate pyrophosphorylase (datp) (EC 3.6.1.19), encoded by WP_090671014.1.
- DAMP + H2O -> Deoxyadenosine + Phosphate in the cytosol. 5'-nucleotidase (dAMP) (EC 3.1.3.89), encoded by WP_090672232.1.
- GDP + Reduced thioredoxin -> DGDP + H2O + Oxidized thioredoxin in the cytosol. Ribonucleoside-diphosphate reductase (GDP) (EC 1.17.4.1), encoded by WP_090666210.1 or WP_090667361.1 or (WP_090666917.1 and WP_090666919.1).
- ATP + DGMP <-> ADP + DGDP in the cytosol. Deoxyguanylate kinase (dGMP:ATP) (EC 2.7.4.8), encoded by WP_090671862.1.
- ATP + DGDP <-> ADP + DGTP in the cytosol. Nucleoside-diphosphate kinase (ATP:dGDP) (EC 2.7.4.6), encoded by WP_090666897.1 or WP_090668247.1.
- DGTP + H2O -> DGMP + H+ + Diphosphate in the cytosol. Nucleoside triphosphate pyrophosphorylase (dgtp) (EC 3.6.1.19), encoded by WP_090668255.1.
- DGMP + H2O -> Deoxyguanosine + Phosphate in the cytosol. 5'-nucleotidase (dGMP) (EC 3.1.3.89), encoded by WP_090672232.1.
- DGTP + H2O -> Deoxyguanosine + Inorganic triphosphate in the cytosol. Nucleoside triphosphate tripolyhydrolase (EC 3.1.5.1), encoded by WP_090666645.1 or WP_090666880.1.
- Reduced thioredoxin + UDP -> DUDP + H2O + Oxidized thioredoxin in the cytosol. Ribonucleoside-diphosphate reductase (UDP) (EC 1.17.4.1), encoded by WP_090666210.1 or WP_090667361.1 or (WP_090666917.1 and WP_090666919.1).